CXCR2
Organism: Sus scrofa

Ligands in cell-cell communication lists:
- AMCF-II: listed by ConnectomeDB2025; inferred from the human pair; PMID 9692902, 8702798, 10593335, 17197447
- CXCL2: listed by ConnectomeDB2025; inferred from the human pair; PMID 1379593, 8137938, 9373270, 10188995, 8550564, 8702798, 8940121, 23904157, 9260277
- CXCL8 (Interleukin-8): listed by ConnectomeDB2025; inferred from the human pair; PMID 10188995, 1379593, 15282370, 17197447, 1840701, 8137938, 8940121, 11511101, 8626516, 8702798
- MIF (Macrophage migration inhibitory factor): listed by ConnectomeDB2025; inferred from the human pair; PMID 17435771
- PPBP (Platelet basic protein): listed by ConnectomeDB2025; inferred from the human pair; PMID 8137938, 9373270, 8195702